TRNA-queuosine biosynthesis in Cardiobacterium valvarum

Class: tRNA modification. Proteins placed by automatic annotation (unreviewed entries).

Member: preQ1 synthase (EC 1.7.1.13). Genes: queF (NCTC13294_02345, A0A381EE45)
  7-aminomethyl-7-carbaguanine + 2 NADP(+) = 7-cyano-7-carbaguanine + 2 NADPH + 3 H(+) [RHEA:13409]
Member: tRNA-guanosine(34) preQ1 transglycosylase (EC 2.4.2.29). Genes: tgt (NCTC13294_02139, A0A381ED00)
  7-aminomethyl-7-carbaguanine + guanosine(34) in tRNA = 7-aminomethyl-7-carbaguanosine(34) in tRNA + guanine [RHEA:24104]
Member: S-adenosylmethionine:tRNA ribosyltransferase-isomerase (EC 2.4.99.17). Genes: queA (NCTC13294_00769, A0A381E3E7)
  7-aminomethyl-7-carbaguanosine(34) in tRNA + S-adenosyl-L-methionine = epoxyqueuosine(34) in tRNA + adenine + L-methionine + 2 H(+) [RHEA:32155]
Member: epoxyqueuosine reductase (EC 1.17.99.6). Genes: queH (NCTC13294_01578, A0A381E9S4)
  epoxyqueuosine(34) in tRNA + AH2 = queuosine(34) in tRNA + A + H2O [RHEA:32159]
